One subsystem of EMBL GEMs Aeromonas salmonicida subsp salmonicida A449, a genome-scale metabolic model of Aeromonas salmonicida subsp salmonicida A449: 57 reactions and 34 genes.
The model file names no subsystems; reactions are grouped by the subsystem or pathway that their identifiers have in BiGG, VMH, KEGG or MetaCyc, so a group may be only a fragment of its pathway.

reaction | equation | compartment | EC | gene rule | PMID
Acyl-CoA dehydrogenase (butanoyl-CoA) | Butanoyl-CoA + FAD ⇌ Crotonoyl-CoA + FADH2 | cytosol | 1.3.99.3 | WP_005319376.1 or WP_011898906.1 or WP_085941454.1 | -
3-hydroxyacyl-CoA dehydratase (3-hydroxybutanoyl-CoA) | (S)-3-Hydroxybutanoyl-CoA ⇌ Crotonoyl-CoA + H2O | cytosol | 4.2.1.55 | WP_005311311.1 or ONZ54_RS10465 or WP_005320561.1 or WP_085941508.1 | -
Acyl-CoA dehydrogenase (hexanoyl-CoA) | FAD + Hexanoyl-CoA (n-C6:0CoA) ⇌ FADH2 + Trans-Hex-2-enoyl-CoA | cytosol | 1.3.99.3 | WP_005319376.1 or WP_011898906.1 or WP_085941454.1 | -
3-hydroxyacyl-CoA dehydratase (3-hydroxyhexanoyl-CoA) | (S)-3-Hydroxyhexanoyl-CoA ⇌ H2O + Trans-Hex-2-enoyl-CoA | cytosol | 4.2.1.74 | WP_005311311.1 or ONZ54_RS10465 or WP_005315423.1 or WP_005320561.1 or WP_085941508.1 | -
Acyl-CoA dehydrogenase (octanoyl-CoA) | FAD + Octanoyl-CoA (n-C8:0CoA) ⇌ FADH2 + Trans-Oct-2-enoyl-CoA | cytosol | 1.3.99.3 | WP_005319376.1 or WP_011898906.1 | -
3-hydroxyacyl-CoA dehydratase (3-hydroxyoctanoyl-CoA) | (S)-3-Hydroxyoctanoyl-CoA ⇌ H2O + Trans-Oct-2-enoyl-CoA | cytosol | 4.2.1.74 | WP_005311311.1 or ONZ54_RS10465 or WP_005315423.1 or WP_005320561.1 or WP_085941508.1 | -
Acyl-CoA dehydrogenase (dodecanoyl-CoA) | Dodecanoyl-CoA (n-C12:0CoA) + FAD → Trans-Dodec-2-enoyl-CoA + FADH2 | cytosol | 1.3.99.3 | WP_005319376.1 or WP_011898906.1 | -
3-hydroxyacyl-CoA dehydratase (3-hydroxydodecanoyl-CoA) | (S)-3-Hydroxydodecanoyl-CoA ⇌ Trans-Dodec-2-enoyl-CoA + H2O | cytosol | 4.2.1.74 | WP_005311311.1 or ONZ54_RS10465 or WP_005320561.1 or WP_085941508.1 | -
Acyl-CoA dehydrogenase (tetradecanoyl-CoA) | FAD + Tetradecanoyl-CoA (n-C14:0CoA) ⇌ FADH2 + Trans-Tetradec-2-enoyl-CoA | cytosol | 1.3.99.3 | WP_005319376.1 or WP_011898906.1 | -
3-cis-2-trans-enoyl-CoA isomerase | Tetradecenoyl-CoA (n-C14:1CoA) ⇌ Trans-Tetradec-2-enoyl-CoA | cytosol | 5.3.3.8 | WP_005311849.1 or ONZ54_RS10465 or WP_005320561.1 or WP_085941508.1 | -
3-hydroxyacyl-CoA dehydratase (3-hydroxytetradecanoyl-CoA) | (S)-3-Hydroxytetradecanoyl-CoA ⇌ H2O + Trans-Tetradec-2-enoyl-CoA | cytosol | 4.2.1.74 | WP_005311311.1 or ONZ54_RS10465 or WP_005315423.1 or WP_005320561.1 or WP_085941508.1 | -
Acyl-CoA dehydrogenase (octadecanoyl-CoA) | FAD + Stearoyl-CoA (n-C18:0CoA) ⇌ FADH2 + Trans-Octadec-2-enoyl-CoA | cytosol | - | WP_011898906.1 | -
3-cis-2-trans-enoyl-CoA isomerase | Octadecenoyl-CoA (n-C18:1CoA) ⇌ Trans-Octadec-2-enoyl-CoA | cytosol | 5.3.3.8 | WP_005311849.1 or ONZ54_RS10465 or WP_005320561.1 or WP_085941508.1 | -
3-hydroxyacyl-CoA dehydratase (3-hydroxyoctadecanoyl-CoA) | (S)-3-Hydroxyoctadecanoyl-CoA ⇌ H2O + Trans-Octadec-2-enoyl-CoA | cytosol | 4.2.1.134 | WP_005311311.1 or ONZ54_RS10465 or WP_005320561.1 or WP_085941508.1 | -
3-cis-2-trans-enoyl-CoA isomerase | Hexadecenoyl-CoA (n-C16:1CoA) ⇌ Trans-Hexadec-2-enoyl-CoA | cytosol | 5.3.3.8 | WP_005311849.1 or ONZ54_RS10465 or WP_005320561.1 or WP_085941508.1 | -
Acyl-CoA dehydrogenase (hexadecanoyl-CoA) | FAD + Palmitoyl-CoA (n-C16:0CoA) ⇌ FADH2 + Trans-Hexadec-2-enoyl-CoA | cytosol | 1.3.99.3 | WP_005319376.1 or WP_011898906.1 | -
3-hydroxyacyl-CoA dehydratase (3-hydroxyhexadecanoyl-CoA) | (S)-3-Hydroxyhexadecanoyl-CoA ⇌ H2O + Trans-Hexadec-2-enoyl-CoA | cytosol | 4.2.1.74 | WP_005311311.1 or ONZ54_RS10465 or WP_005315423.1 or WP_005320561.1 or WP_085941508.1 | -
Phosphatidic acid synthase (Ecoli) | Glycerol 3-phosphate + 0.14 Cis-hexadec-9-enoyl-[acyl-carrier protein] (n-C16:1) + 0.04 Myristoyl-ACP (n-C14:0ACP) + Cis-octadec-11-enoyl-[acyl-carrier protein] (n-C18:1) + 0.72 Palmitoyl-ACP (n-C16:0ACP) + 0.1 Cis-tetradec-7-enoyl-[acyl-carrier protein] (n-C14:1) → 2 Acyl carrier protein + 0.02 Phosphatidate (E.coli) | cytosol | - | WP_005313847.1 and WP_005321239.1 | -
Acetyl-CoA ACP transacylase | Acyl carrier protein + Acetyl-CoA ⇌ Acetyl-ACP + CoA | cytosol | 2.3.1.86 | WP_005311861.1 or WP_005317759.1 or WP_005317769.1 or WP_011898704.1 or WP_011898801.1 or (acpP and WP_011898704.1) | -
Beta-ketoacyl-ACP synthase | Acetyl-ACP + H+ + Malonyl-[acyl-carrier protein] → Acyl carrier protein + Acetoacetyl-ACP + CO2 | cytosol | 2.3.1.86 | WP_005311501.1 or WP_005311861.1 or WP_005317759.1 or WP_005317769.1 or WP_011898801.1 | -
Malonyl-CoA-ACP transacylase | Acyl carrier protein + Malonyl-CoA ⇌ CoA + Malonyl-[acyl-carrier protein] | cytosol | 2.3.1.86 | WP_005311498.1 or (acpP and WP_005311498.1) | -
Beta-ketoacyl-ACP synthase (2) | Acetyl-CoA + H+ + Malonyl-[acyl-carrier protein] → Acetoacetyl-ACP + CO2 + CoA | cytosol | 2.3.1.180 | WP_005311861.1 or WP_005317759.1 or WP_005317769.1 or WP_011898704.1 | -
3-hydroxy-myristoyl-ACP synthesis | Dodecanoyl-ACP (n-C12:0ACP) + 2 H+ + Malonyl-[acyl-carrier protein] + NADPH → (R)-3-Hydroxytetradecanoyl-[acyl-carrier protein] + Acyl carrier protein + CO2 + NADP+ | cytosol | - | (WP_005311499.1 and WP_005311501.1) or (WP_005311499.1 and WP_011898801.1) | -
Malonyl-ACP decarboxylase | H+ + Malonyl-[acyl-carrier protein] → Acetyl-ACP + CO2 | cytosol | 4.1.1.87 | WP_005311861.1 or WP_005317759.1 or WP_005317769.1 or WP_011898801.1 | -
CDP-Diacylglycerol synthetase (Ecoli) | CTP + H+ + 0.02 Phosphatidate (E.coli) ⇌ Diphosphate + 0.02 CDPdiacylglycerol (E coli) | cytosol | - | WP_011898994.1 | -
Phosphatidylglycerol synthase (Ecoli) | Glycerol 3-phosphate + 0.02 CDPdiacylglycerol (E coli) ⇌ CMP + H+ + 0.02 Phosphatidylglycerophosphate (Ecoli) | cytosol | - | pgsA | -
Phosphatidylglycerol phosphate phosphatase (Ecoli) | H2O + 0.02 Phosphatidylglycerophosphate (Ecoli) → Phosphate + 0.02 Phosphatidylglycerol (Ecoli) | cytosol | 3.1.3.27 | WP_005310560.1 or WP_005317590.1 | -
Phosphatidylserine syntase (Ecoli) | L-Serine + 0.02 CDPdiacylglycerol (E coli) ⇌ CMP + H+ + 0.02 Phosphatidylserine (Ecoli) | cytosol | - | WP_085941535.1 | -
Phosphatidylserine decarboxylase (Ecoli) | H+ + 0.02 Phosphatidylserine (Ecoli) → CO2 + 0.02 Phosphatidylethanolamine (ecoli) | cytosol | 4.1.1.65 | WP_005317927.1 | -
Acetyl-CoA C-acetyltransferase | 2 Acetyl-CoA ⇌ Acetoacetyl-CoA + CoA | cytosol | 2.3.1.9 | WP_005311309.1 or fadA | -
3-hydroxyacyl-CoA dehydrogenase (acetoacetyl-CoA) | Acetoacetyl-CoA + H+ + NADH ⇌ (S)-3-Hydroxybutanoyl-CoA + NAD+ | cytosol | 1.1.1.35 | WP_005311311.1 or WP_005320561.1 | -
3-hydroxyacyl-CoA dehydrogenase (acetoacetyl-CoA) | (S)-3-Hydroxybutanoyl-CoA + NAD+ → Acetoacetyl-CoA + H+ + NADH | cytosol | 1.1.1.35 | WP_005311311.1 or WP_005311849.1 or WP_005320561.1 or WP_011898669.1 | -
3-ketoacyl-CoA thiolase | Acetoacetyl-CoA + CoA → 2 Acetyl-CoA | cytosol | 2.3.1.9 | WP_005311285.1 or WP_005311309.1 or fadA | -
Acetyl-CoA C-acyltransferase (butanoyl-CoA) (r) | Acetyl-CoA + Butanoyl-CoA ⇌ 3-Oxohexanoyl-CoA + CoA | cytosol | 2.3.1.9 | WP_005311309.1 or fadA | -
3-hydroxyacyl-CoA dehydrogenase (3-oxohexanoyl-CoA) | 3-Oxohexanoyl-CoA + H+ + NADH ⇌ (S)-3-Hydroxyhexanoyl-CoA + NAD+ | cytosol | 1.1.1.35 | WP_005311311.1 or WP_005320561.1 | -
3-hydroxyacyl-CoA dehydrogenase (3-oxohexanoyl-CoA) | (S)-3-Hydroxyhexanoyl-CoA + NAD+ → 3-Oxohexanoyl-CoA + H+ + NADH | cytosol | 1.1.1.35 | WP_005311311.1 or WP_005311849.1 or WP_005320561.1 or WP_011898669.1 | -
Acetyl-CoA C-acyltransferase (hexanoyl-CoA) (r) | Acetyl-CoA + Hexanoyl-CoA (n-C6:0CoA) ⇌ 3-Oxooctanoyl-CoA + CoA | cytosol | 2.3.1.9 | WP_005311309.1 or fadA | -
3-hydroxyacyl-CoA dehydrogenase (3-oxooctanoyl-CoA) | 3-Oxooctanoyl-CoA + H+ + NADH ⇌ (S)-3-Hydroxyoctanoyl-CoA + NAD+ | cytosol | 1.1.1.35 | WP_005311311.1 or WP_005320561.1 | -
3-hydroxyacyl-CoA dehydrogenase (3-oxooctanoyl-CoA) | (S)-3-Hydroxyoctanoyl-CoA + NAD+ → 3-Oxooctanoyl-CoA + H+ + NADH | cytosol | 1.1.1.35 | WP_005311311.1 or WP_005311849.1 or WP_005320561.1 or WP_011898669.1 | -
Acetyl-CoA C-acyltransferase (octanoyl-CoA) (r) | Acetyl-CoA + Octanoyl-CoA (n-C8:0CoA) ⇌ 3-Oxodecanoyl-CoA + CoA | cytosol | 2.3.1.9 | WP_005311309.1 or fadA | -
3-hydroxyacyl-CoA dehydrogenase (3-oxodecanoyl-CoA) | 3-Oxodecanoyl-CoA + H+ + NADH ⇌ (S)-3-Hydroxydecanoyl-CoA + NAD+ | cytosol | 1.1.1.35 | WP_005311311.1 or WP_005320561.1 | -
3-hydroxyacyl-CoA dehydratase (3-hydroxydecanoyl-CoA) | (S)-3-Hydroxydecanoyl-CoA ⇌ Trans-Dec-2-enoyl-CoA + H2O | cytosol | 4.2.1.74 | WP_005311311.1 or ONZ54_RS10465 or WP_005315423.1 or WP_005320561.1 or WP_085941508.1 | -
Acyl-CoA dehydrogenase (decanoyl-CoA) | Decanoyl-CoA (n-C10:0CoA) + FAD ⇌ Trans-Dec-2-enoyl-CoA + FADH2 | cytosol | 1.3.99.3 | WP_005319376.1 or WP_011898906.1 | -
3-hydroxyacyl-CoA dehydrogenase (3-oxodecanoyl-CoA) | (S)-3-Hydroxydecanoyl-CoA + NAD+ → 3-Oxodecanoyl-CoA + H+ + NADH | cytosol | 1.1.1.35 | WP_005311311.1 or WP_005311849.1 or WP_005320561.1 or WP_011898669.1 | -
Acetyl-CoA C-acyltransferase (dodecanoyl-CoA) (r) | Acetyl-CoA + Dodecanoyl-CoA (n-C12:0CoA) ⇌ 3-Oxotetradecanoyl-CoA + CoA | cytosol | 2.3.1.9 | WP_005311309.1 or fadA | -
3-hydroxyacyl-CoA dehydrogenase (3-oxotetradecanoyl-CoA) | 3-Oxotetradecanoyl-CoA + H+ + NADH ⇌ (S)-3-Hydroxytetradecanoyl-CoA + NAD+ | cytosol | 1.1.1.35 | WP_005311311.1 or WP_005320561.1 | -
3-hydroxyacyl-CoA dehydrogenase (3-oxotetradecanoyl-CoA) | (S)-3-Hydroxytetradecanoyl-CoA + NAD+ → 3-Oxotetradecanoyl-CoA + H+ + NADH | cytosol | 1.1.1.35 | WP_005311311.1 or WP_005311849.1 or WP_005320561.1 or WP_011898669.1 | -
Acetyl-CoA C-acyltransferase (tetradecanoyl-CoA) (r) | Acetyl-CoA + Tetradecanoyl-CoA (n-C14:0CoA) ⇌ 3-Oxohexadecanoyl-CoA + CoA | cytosol | 2.3.1.9 | WP_005311309.1 or fadA | -
3-hydroxyacyl-CoA dehydrogenase (3-oxohexadecanoyl-CoA) | 3-Oxohexadecanoyl-CoA + H+ + NADH ⇌ (S)-3-Hydroxyhexadecanoyl-CoA + NAD+ | cytosol | 1.1.1.35 | WP_005311311.1 or WP_005320561.1 | -
3-hydroxyacyl-CoA dehydrogenase (3-oxohexadecanoyl-CoA) | (S)-3-Hydroxyhexadecanoyl-CoA + NAD+ → 3-Oxohexadecanoyl-CoA + H+ + NADH | cytosol | 1.1.1.35 | WP_005311311.1 or WP_005311849.1 or WP_005320561.1 or WP_011898669.1 | -
Acetyl-CoA acyltransferase (hexadecanoyl-CoA), (r) | 3-Oxooctadecanoyl-CoA + CoA ⇌ Acetyl-CoA + Palmitoyl-CoA (n-C16:0CoA) | cytosol | - | WP_005311309.1 or fadA | -
Acetyl-CoA carboxylase | Acetyl-CoA + ATP + Bicarbonate → ADP + H+ + Malonyl-CoA + Phosphate | cytosol | 6.4.1.2 | accD and accA and WP_005317652.1 and accC | -
Acetyl-CoA C-acyltransferase (decanoyl-CoA) (r) | 3-Oxododecanoyl-CoA + CoA → Acetyl-CoA + Decanoyl-CoA (n-C10:0CoA) | cytosol | 2.3.1.9 | WP_005311309.1 or fadA | -
3-hydroxyacyl-CoA dehydrogenase (3-oxododecanoyl-CoA) | 3-Oxododecanoyl-CoA + H+ + NADH ⇌ (S)-3-Hydroxydodecanoyl-CoA + NAD+ | cytosol | 1.1.1.35 | WP_005311311.1 or WP_005320561.1 | -
3-hydroxyacyl-CoA dehydrogenase (3-oxododecanoyl-CoA) | (S)-3-Hydroxydodecanoyl-CoA + NAD+ → 3-Oxododecanoyl-CoA + H+ + NADH | cytosol | 1.1.1.35 | WP_005311311.1 or WP_005311849.1 or WP_005320561.1 or WP_011898669.1 | -
3-hydroxyacyl-CoA dehydrogenase (3-oxooctadecanoyl-CoA), peroxisomal | 3-Oxooctadecanoyl-CoA + H+ + NADH ⇌ (S)-3-Hydroxyoctadecanoyl-CoA + NAD+ | cytosol | 1.1.1.35 | WP_005311311.1 or WP_005320561.1 | -
3-hydroxyacyl-CoA dehydrogenase (3-oxooctadecanoyl-CoA) | (S)-3-Hydroxyoctadecanoyl-CoA + NAD+ → 3-Oxooctadecanoyl-CoA + H+ + NADH | cytosol | 1.1.1.35 | WP_005311311.1 or WP_005311849.1 or WP_005320561.1 | -

Genes: WP_005311309.1, fadA, accD, accA, WP_005317652.1, accC, WP_005319376.1, WP_011898906.1, WP_085941454.1, WP_005311861.1, WP_005317759.1, WP_005317769.1, WP_011898704.1, WP_011898801.1, acpP, WP_005311849.1, ONZ54_RS10465, WP_005320561.1, WP_085941508.1, WP_011898994.1, WP_005311311.1, WP_005315423.1, WP_011898669.1, WP_005311501.1, WP_005311499.1, WP_005311285.1, WP_005311498.1, WP_005313847.1, WP_005321239.1, WP_005310560.1, WP_005317590.1, pgsA, WP_005317927.1, WP_085941535.1

Subsystem: Membrane Lipid Metabolism